Siroheme biosynthesis in Salegentibacter agarivorans

Class: Porphyrin-containing compound metabolism. Proteins placed by automatic annotation (unreviewed entries).

Sub-pathway: sirohydrochlorin from precorrin-2
Step 1 of 1: precorrin-2 dehydrogenase (EC 1.3.1.76). Genes: SAMN04488033_10372 (A0A1I2KHC1)
  precorrin-2 + NAD(+) = sirohydrochlorin + NADH + 2 H(+) [RHEA:15613]
